# Cell cycle organisation > DNA replication > telomere replication > telomere integrity maintenance complex > component STN1

Organism: Oryza sativa Kitaake
Source: MapMan bin assignment (PLAZA 5.0)

Genes assigned to this bin (1):
- OsKitaake03g189600

Identifier: 13.2.5.2.1
Parent bin: Cell cycle organisation > DNA replication > telomere replication > telomere integrity maintenance complex
